# Phytohormone action > signalling peptides > NCRP (non-cysteine-rich-peptide) category > TDL-peptide activity > TDL-peptide receptor (EMS1/MSP1)

Organism: Beta vulgaris
Source: MapMan bin assignment (PLAZA 5.0)

Genes assigned to this bin (1):
- EL10Ac3g07393

Identifier: 11.10.1.7.2
Parent bin: Phytohormone action > signalling peptides > NCRP (non-cysteine-rich-peptide) category > TDL-peptide activity
